L-lysine degradation via saccharopine pathway in Neptuniibacter caesariensis

Class: Amino-acid degradation. Proteins placed by automatic annotation (unreviewed entries).

Sub-pathway: glutaryl-CoA from L-lysine
Step 6 of 6: dihydrolipoyllysine-residue succinyltransferase (EC 2.3.1.61). Genes: MED92_12506 (A0A7U8GR21)
  N(6)-[(R)-dihydrolipoyl]-L-lysyl-[protein] + succinyl-CoA = N(6)-[(R)-S(8)-succinyldihydrolipoyl]-L-lysyl-[protein] + CoA [RHEA:15213]
